A KEGG organism pathway
Organism: Maribacter litopenaei (Prokaryotes > Bacteria > Bacteroidota > Maribacter)
Derived from the reference map by orthology, which does not show that the pathway is active here.
Only part of this genome's gene assignments is listed here.

Reactions
* N-Carbamoyl-L-aspartate <=> (S)-Dihydroorotate. (S)-Dihydroorotate + H2O <=> N-Carbamoyl-L-aspartate (R01993, EC 3.5.2.3). Catalysed by dihydroorotase: NYZ99_07830.
* Orotate + 5-Phospho-alpha-D-ribose 1-diphosphate <=> Orotidine 5'-phosphate. Orotidine 5'-phosphate + Diphosphate <=> Orotate + 5-Phospho-alpha-D-ribose 1-diphosphate (R01870, EC 2.4.2.10). Catalysed by orotate phosphoribosyltransferase: pyrE (NYZ99_13835).
* Orotidine 5'-phosphate => UMP. Orotidine 5'-phosphate <=> UMP + CO2 (R00965, EC 4.1.1.23). Catalysed by orotidine-5'-phosphate decarboxylase: pyrF (NYZ99_05115).
* dUTP => dUMP. dUTP + H2O <=> dUMP + Diphosphate (R02100, EC 3.6.1.23). Catalysed by dUTP diphosphatase: dut (NYZ99_20455).
* dUMP => dTMP. dUMP + 5,10-Methylenetetrahydrofolate <=> Dihydrofolate + dTMP (R02101, EC 2.1.1.45). Catalysed by thymidylate synthase: NYZ99_14930.
* UMP <=> UDP. ATP + UMP <=> ADP + UDP (R00158, EC 2.7.4.22). Catalysed by uridylate kinase: pyrH (NYZ99_02725).
* Uracil => UMP. UMP + Diphosphate <=> Uracil + 5-Phospho-alpha-D-ribose 1-diphosphate (R00966, EC 2.4.2.9). Catalysed by uracil phosphoribosyltransferase: upp (NYZ99_16365).
* UMP => Uridine. UMP + H2O <=> Uridine + Orthophosphate (R00963, EC 3.1.3.5). Catalysed by 5'/3'-nucleotidase: surE (NYZ99_16955).
* Uridine => UMP. ATP + Uridine <=> ADP + UMP (R00964, EC 2.7.1.48). Catalysed by uridine kinase: udk (NYZ99_06780), NYZ99_09215.
* Uridine => UMP. UTP + Uridine <=> UDP + UMP (R00967). Catalysed by uridine kinase: udk, NYZ99_09215.
* Uridine => UMP. GTP + Uridine <=> GDP + UMP (R00968, EC 2.7.1.48). Catalysed by uridine kinase: udk, NYZ99_09215.
* Uridine => UMP. ITP + Uridine <=> IDP + UMP (R00970). Catalysed by uridine kinase: udk, NYZ99_09215.
* Uridine => UMP. dGTP + Uridine <=> dGDP + UMP (R01880). Catalysed by uridine kinase: udk, NYZ99_09215.
* Uridine => UMP. dTTP + Uridine <=> dTDP + UMP (R02097). Catalysed by uridine kinase: udk, NYZ99_09215.
* Uridine => UMP. dCTP + Uridine <=> dCDP + UMP (R02327). Catalysed by uridine kinase: udk, NYZ99_09215.
* Uridine => UMP. dUTP + Uridine <=> dUDP + UMP (R02332). Catalysed by uridine kinase: udk, NYZ99_09215.
* dUMP => Deoxyuridine. dUMP + H2O <=> Deoxyuridine + Orthophosphate (R02102, EC 3.1.3.5). Catalysed by 5'/3'-nucleotidase: surE.
* dTMP => Thymidine. dTMP + H2O <=> Thymidine + Orthophosphate (R01569, EC 3.1.3.5). Catalysed by 5'/3'-nucleotidase: surE.
* Cytidine => CMP. ATP + Cytidine <=> ADP + CMP (R00513, EC 2.7.1.48). Catalysed by uridine kinase: udk, NYZ99_09215.
* CMP => Cytidine. CMP + H2O <=> Cytidine + Orthophosphate (R00511, EC 3.1.3.5). Catalysed by 5'/3'-nucleotidase: surE.
* Cytidine => CMP. UTP + Cytidine <=> UDP + CMP (R00516). Catalysed by uridine kinase: udk, NYZ99_09215.
* CMP <=> CDP. ATP + CMP <=> ADP + CDP (R00512, EC 2.7.4.25). Catalysed by CMP/dCMP kinase: cmk (NYZ99_12830).
* dCMP => Deoxycytidine. dCMP + H2O <=> Deoxycytidine + Orthophosphate (R01664, EC 3.1.3.5). Catalysed by 5'/3'-nucleotidase: surE.
* Deoxycytidine => dCMP. ATP + Deoxycytidine <=> ADP + dCMP (R01666, EC 2.7.1.74). Catalysed by deoxyadenosine/deoxycytidine kinase: NYZ99_14855.
* dCMP <=> dCDP. ATP + dCMP <=> ADP + dCDP (R01665, EC 2.7.4.25). Catalysed by CMP/dCMP kinase: cmk.
* Cytidine => CMP. GTP + Cytidine <=> GDP + CMP (R00517, EC 2.7.1.48). Catalysed by uridine kinase: udk, NYZ99_09215.
* Cytidine => CMP. dATP + Cytidine <=> dADP + CMP (R01548). Catalysed by uridine kinase: udk, NYZ99_09215.
* Cytidine => CMP. dGTP + Cytidine <=> dGDP + CMP (R02091). Catalysed by uridine kinase: udk, NYZ99_09215.
* Cytidine => CMP. dCTP + Cytidine <=> dCDP + CMP (R02371). Catalysed by uridine kinase: udk, NYZ99_09215.
* Cytidine => CMP. dUTP + Cytidine <=> dUDP + CMP (R02372). Catalysed by uridine kinase: udk, NYZ99_09215.
* 3'-UMP => Uridine. 3'-UMP + H2O <=> Uridine + Orthophosphate (R01877, EC 3.1.3.6). Catalysed by 5'/3'-nucleotidase: surE.
* 3'-CMP => Cytidine. 3'-CMP + H2O <=> Cytidine + Orthophosphate (R02370, EC 3.1.3.6). Catalysed by 5'/3'-nucleotidase: surE.

Name of this pathway: Pyrimidine metabolism - Maribacter litopenaei
KEGG pathway mlio00240
Class: Metabolism > Nucleotide metabolism
